# RNA processing > pre-mRNA splicing > U1/U2/U4/U5-associated Sm accessory ribonucleoprotein complex > component Sm-G

Organism: Schrenkiella parvula
Source: MapMan bin assignment (PLAZA 5.0)

Genes assigned to this bin (2):
- Sp3g09730
- Sp4g02830

Identifier: 16.2.2.7
Parent bin: RNA processing > pre-mRNA splicing > U1/U2/U4/U5-associated Sm accessory ribonucleoprotein complex
